Organism: Triticum turgidum
Source: MapMan bin assignment (PLAZA 5.0)

Genes assigned to this bin (3):
- TRITD2Av1G108500
- TRITD6Bv1G020660
- TRITD2Bv1G134340

MapMan bin: Carbohydrate metabolism > oxidative pentose phosphate pathway > non-oxidative phase > ribose 5-phosphate isomerase
Identifier: 3.9.2.1
Parent bin: Carbohydrate metabolism > oxidative pentose phosphate pathway > non-oxidative phase
